Organism: Populus alba x Populus glandulosa

Receptors in cell-cell communication lists:
1. Pag.A16G000180.1.v3.1: listed by PlantPhoneDB; from orthologs
2. Pag.A16G000180.2.v3.1: listed by PlantPhoneDB; from orthologs
3. Pag.A16G000180.6.v3.1: listed by PlantPhoneDB; from orthologs
4. Pag.A16G000180.8.v3.1: listed by PlantPhoneDB; from orthologs

Ligand: Pag.B15G001077.1.v3.1